Clusters of the STRING functional association network
Organism: Pseudonocardia autotrophica
Each line gives the genes, then the name.

limB_3 (Limonene 1,2-monooxygenase); limB_4 (Limonene 1,2-monooxygenase); luxB (Alkanal monooxygenase beta chain); luxA_6 (Alkanal monooxygenase alpha chain); limB_8 (Limonene 1,2-monooxygenase); msuD_3 (Methanesulfonate monooxygenase); fgd1_3 (F420-dependent glucose-6-phosphate dehydrogenase); luxA_8 (Alkanal monooxygenase alpha chain); limB_9 (Limonene 1,2-monooxygenase); limB_10 (Limonene 1,2-monooxygenase); ssuE (FMN reductase (NADPH)); hsaB_3 (Flavin-dependent monooxygenase, reductase subunit HsaB); limB_12 (Limonene 1,2-monooxygenase); OSY34613.1 (3,6-diketocamphane 1,6 monooxygenase); fgd1_6 (F420-dependent glucose-6-phosphate dehydrogenase) -> Luciferase-like domain
luxB (Alkanal monooxygenase beta chain); msuD_3 (Methanesulfonate monooxygenase); limB_12 (Limonene 1,2-monooxygenase); OSY34613.1 (3,6-diketocamphane 1,6 monooxygenase); fgd1_6 (F420-dependent glucose-6-phosphate dehydrogenase) -> Luciferase-like, F420-dependent oxidoreductase, Rv2161c, predicted, and Luciferase-like domain
luxA_6 (Alkanal monooxygenase alpha chain); limB_8 (Limonene 1,2-monooxygenase); luxA_8 (Alkanal monooxygenase alpha chain); limB_10 (Limonene 1,2-monooxygenase); ssuE (FMN reductase (NADPH)); hsaB_3 (Flavin-dependent monooxygenase, reductase subunit HsaB) -> Mixed, incl. NADPH-dependent FMN reductase, and Flavin reductase like domain
hsaA_1 (Flavin-dependent monooxygenase, oxygenase subunit HsaA); hsaB_1 (Flavin-dependent monooxygenase, reductase subunit HsaB); hsaB_2 (Flavin-dependent monooxygenase, reductase subunit HsaB); OSY34611.1 (P-hydroxyphenylacetate 3-hydroxylase, reductase component); hpaH (Anthranilate 3-monooxygenase oxygenase component) -> Steroid degradation, and HpaB/PvcC/4-BUDH
OSY43568.1 (Hypothetical protein); OSY43569.1 (Hypothetical protein); OSY43570.1 (Hypothetical protein); pucR_1 (Purine catabolism regulatory protein); AcaD9 (Acyl-CoA dehydrogenase, short-chain specific); fabG_4 (3-oxoacyl-[acyl-carrier-protein] reductase FabG); fadA_2 (3-ketoacyl-CoA thiolase); mtrR (HTH-type transcriptional regulator MtrR); OSY43576.1 (Hypothetical protein); OSY43577.1 (Hypothetical protein) -> Mixed, incl. Zinc finger, and Acyl-CoA dehydrogenase N terminal
yitD (Phosphosulfolactate synthase); OSY43477.1 (Hypothetical protein); purB_1 (Adenylosuccinate lyase); dcyD_1 (D-cysteine desulfhydrase); comB (Putative 2-phosphosulfolactate phosphatase); OSY42563.1 (Sugar-specific transcriptional regulator TrmB); tauD_1 (Alpha-ketoglutarate-dependent taurine dioxygenase); tauD_2 (Alpha-ketoglutarate-dependent taurine dioxygenase); sseA_1 (3-mercaptopyruvate sulfurtransferase); OSY39898.1 (Hypothetical protein); sir (Sulfite reductase [ferredoxin]); OSY39625.1 (Hypothetical protein); cysH (Phosphoadenosine phosphosulfate reductase); cysD (Sulfate adenylyltransferase subunit 2); cysNC (Bifunctional enzyme CysN/CysC); OSY39398.1 (Hypothetical protein); OSY39399.1 (Hypothetical protein); cysA_2 (Putative thiosulfate sulfurtransferase); OSY39401.1 (Hypothetical protein); OSY39406.1 (Hypothetical protein); OSY39407.1 (Hypothetical protein); tauD_3 (Alpha-ketoglutarate-dependent taurine dioxygenase); sseA_2 (3-mercaptopyruvate sulfurtransferase); fprA_2 (NADPH-ferredoxin reductase FprA); sseA_4 (3-mercaptopyruvate sulfurtransferase); sbnA_2 (Putative siderophore biosynthesis protein SbnA); cysJ (Sulfite reductase [NADPH] flavoprotein alpha-component) -> Mixed, incl. Sulfur metabolism, and Calycin
dcyD_1 (D-cysteine desulfhydrase); tauD_1 (Alpha-ketoglutarate-dependent taurine dioxygenase); tauD_2 (Alpha-ketoglutarate-dependent taurine dioxygenase); sseA_1 (3-mercaptopyruvate sulfurtransferase); sir (Sulfite reductase [ferredoxin]); OSY39625.1 (Hypothetical protein); cysH (Phosphoadenosine phosphosulfate reductase); cysD (Sulfate adenylyltransferase subunit 2); cysNC (Bifunctional enzyme CysN/CysC); OSY39398.1 (Hypothetical protein); OSY39399.1 (Hypothetical protein); cysA_2 (Putative thiosulfate sulfurtransferase); OSY39401.1 (Hypothetical protein); OSY39406.1 (Hypothetical protein); OSY39407.1 (Hypothetical protein); tauD_3 (Alpha-ketoglutarate-dependent taurine dioxygenase); sseA_2 (3-mercaptopyruvate sulfurtransferase); fprA_2 (NADPH-ferredoxin reductase FprA); sseA_4 (3-mercaptopyruvate sulfurtransferase); sbnA_2 (Putative siderophore biosynthesis protein SbnA); cysJ (Sulfite reductase [NADPH] flavoprotein alpha-component) -> Sulfur metabolism, and Calycin
dcyD_1 (D-cysteine desulfhydrase); tauD_1 (Alpha-ketoglutarate-dependent taurine dioxygenase); tauD_2 (Alpha-ketoglutarate-dependent taurine dioxygenase); sseA_1 (3-mercaptopyruvate sulfurtransferase); sir (Sulfite reductase [ferredoxin]); OSY39625.1 (Hypothetical protein); cysH (Phosphoadenosine phosphosulfate reductase); cysD (Sulfate adenylyltransferase subunit 2); cysNC (Bifunctional enzyme CysN/CysC); tauD_3 (Alpha-ketoglutarate-dependent taurine dioxygenase); sseA_2 (3-mercaptopyruvate sulfurtransferase); fprA_2 (NADPH-ferredoxin reductase FprA); sseA_4 (3-mercaptopyruvate sulfurtransferase); sbnA_2 (Putative siderophore biosynthesis protein SbnA); cysJ (Sulfite reductase [NADPH] flavoprotein alpha-component) -> Sulfur metabolism
tauD_1 (Alpha-ketoglutarate-dependent taurine dioxygenase); tauD_2 (Alpha-ketoglutarate-dependent taurine dioxygenase); tauD_3 (Alpha-ketoglutarate-dependent taurine dioxygenase); sseA_2 (3-mercaptopyruvate sulfurtransferase); sseA_4 (3-mercaptopyruvate sulfurtransferase); sbnA_2 (Putative siderophore biosynthesis protein SbnA); cysJ (Sulfite reductase [NADPH] flavoprotein alpha-component) -> TauD/TfdA-like domain, and Sulfurtransferase TST/MPST-like
pucR_1 (Purine catabolism regulatory protein); AcaD9 (Acyl-CoA dehydrogenase, short-chain specific); fabG_4 (3-oxoacyl-[acyl-carrier-protein] reductase FabG); fadA_2 (3-ketoacyl-CoA thiolase); mtrR (HTH-type transcriptional regulator MtrR) -> Mixed, incl. Acyl-CoA dehydrogenase N terminal , and Thiolase, conserved site
sir (Sulfite reductase [ferredoxin]); OSY39625.1 (Hypothetical protein); cysH (Phosphoadenosine phosphosulfate reductase); cysD (Sulfate adenylyltransferase subunit 2); cysNC (Bifunctional enzyme CysN/CysC) -> Sulfate assimilation, and Adenylyltransferase complex
OSY39398.1 (Hypothetical protein); OSY39399.1 (Hypothetical protein); cysA_2 (Putative thiosulfate sulfurtransferase); OSY39401.1 (Hypothetical protein); OSY39406.1 (Hypothetical protein); OSY39407.1 (Hypothetical protein) -> Mixed, incl. Calycin, and Thioredoxin
yitD (Phosphosulfolactate synthase); OSY43477.1 (Hypothetical protein); purB_1 (Adenylosuccinate lyase); comB (Putative 2-phosphosulfolactate phosphatase); OSY42563.1 (Sugar-specific transcriptional regulator TrmB); OSY39898.1 (Hypothetical protein) -> Mixed, incl. Sugar-specific transcriptional regulator TrmB, and DNA topoisomerase type I (single strand cut, ATP-independent) activity
bphA (Biphenyl dioxygenase subunit alpha); OSY38003.1 (Cupin domain protein); yabJ_4 (Enamine/imine deaminase); OSY38005.1 (Ureidoglycolate lyase); OSY38006.1 (SnoaL-like domain protein) -> Mixed, incl. Cupin, and SnoaL-like domain
gmuR (HTH-type transcriptional regulator GmuR); PdhR_3 (FCD domain protein); OSY40947.1 (Hypothetical protein); OSY40948.1 (Hypothetical protein); fgd_1 (F420-dependent glucose-6-phosphate dehydrogenase); OSY37589.1 (Transcriptional regulator BetI); fabG3_3 (3-alpha-(or 20-beta)-hydroxysteroid dehydrogenase); fadD (Long-chain-fatty-acid--CoA ligase); rutA_4 (Pyrimidine monooxygenase RutA); yxeP_3 (Putative hydrolase YxeP); OSY36928.1 (Hypothetical protein); OSY36929.1 (DNA-binding transcriptional repressor PuuR); OSY36930.1 (Hypothetical protein); OSY36931.1 (Hypothetical protein); OSY36452.1 (SnoaL-like domain protein); aldA_2 (Putative aldehyde dehydrogenase AldA); catD_5 (3-oxoadipate enol-lactonase 2); OSY35677.1 (Hypothetical protein); OSY35678.1 (Hypothetical protein); luxA_9 (Alkanal monooxygenase alpha chain); ydfH_16 (Putative HTH-type transcriptional regulator YdfH); opuD_1 (Glycine betaine transporter OpuD); OSY35602.1 (Carbohydrate diacid transcriptional activator CdaR); rutA_6 (Pyrimidine monooxygenase RutA); frc_8 (Formyl-coenzyme A transferase); echA6_3 (Putative enoyl-CoA hydratase echA6); OSY35608.1 (Mycobacterium membrane protein); OSY35609.1 (Hypothetical protein); OSY35611.1 (Hypothetical protein) -> Mixed, incl. BB2672 superfamily, and Luciferase-like domain
gmuR (HTH-type transcriptional regulator GmuR); PdhR_3 (FCD domain protein); OSY40947.1 (Hypothetical protein); OSY40948.1 (Hypothetical protein); fgd_1 (F420-dependent glucose-6-phosphate dehydrogenase); OSY37589.1 (Transcriptional regulator BetI); fabG3_3 (3-alpha-(or 20-beta)-hydroxysteroid dehydrogenase); fadD (Long-chain-fatty-acid--CoA ligase); rutA_4 (Pyrimidine monooxygenase RutA); OSY36452.1 (SnoaL-like domain protein); OSY35602.1 (Carbohydrate diacid transcriptional activator CdaR); rutA_6 (Pyrimidine monooxygenase RutA); frc_8 (Formyl-coenzyme A transferase); echA6_3 (Putative enoyl-CoA hydratase echA6); OSY35608.1 (Mycobacterium membrane protein); OSY35609.1 (Hypothetical protein); OSY35611.1 (Hypothetical protein) -> Mostly uncharacterized, incl. Mycobacterium membrane protein, and SCP2 sterol-binding domain superfamily
rutA_6 (Pyrimidine monooxygenase RutA); frc_8 (Formyl-coenzyme A transferase); echA6_3 (Putative enoyl-CoA hydratase echA6); OSY35608.1 (Mycobacterium membrane protein); OSY35609.1 (Hypothetical protein); OSY35611.1 (Hypothetical protein) -> Mixed, incl. Mycobacterium membrane protein, and CoA-transferase family III domain 3 superfamily
gmuR (HTH-type transcriptional regulator GmuR); fgd_1 (F420-dependent glucose-6-phosphate dehydrogenase); OSY37589.1 (Transcriptional regulator BetI); fabG3_3 (3-alpha-(or 20-beta)-hydroxysteroid dehydrogenase); fadD (Long-chain-fatty-acid--CoA ligase); rutA_4 (Pyrimidine monooxygenase RutA); OSY36452.1 (SnoaL-like domain protein) -> Mixed, incl. UbiC transcription regulator-associated, and SnoaL-like domain
yxeP_3 (Putative hydrolase YxeP); OSY36928.1 (Hypothetical protein); OSY36929.1 (DNA-binding transcriptional repressor PuuR); OSY36930.1 (Hypothetical protein); OSY36931.1 (Hypothetical protein); aldA_2 (Putative aldehyde dehydrogenase AldA); catD_5 (3-oxoadipate enol-lactonase 2); OSY35677.1 (Hypothetical protein); OSY35678.1 (Hypothetical protein); luxA_9 (Alkanal monooxygenase alpha chain); ydfH_16 (Putative HTH-type transcriptional regulator YdfH); opuD_1 (Glycine betaine transporter OpuD) -> Mixed, incl. BB2672 superfamily, and Beta-lactamase class A, catalytic domain
aldA_2 (Putative aldehyde dehydrogenase AldA); catD_5 (3-oxoadipate enol-lactonase 2); OSY35677.1 (Hypothetical protein); OSY35678.1 (Hypothetical protein); luxA_9 (Alkanal monooxygenase alpha chain) -> BB2672 superfamily, and Aldehyde dehydrogenase, cysteine active site
yxeP_3 (Putative hydrolase YxeP); OSY36928.1 (Hypothetical protein); OSY36929.1 (DNA-binding transcriptional repressor PuuR); OSY36930.1 (Hypothetical protein); OSY36931.1 (Hypothetical protein) -> Mixed, incl. Beta-lactamase class A, catalytic domain, and IrrE N-terminal-like domain
pucR_5 (Purine catabolism regulatory protein); frc_4 (Formyl-coenzyme A transferase); mmgC_17 (Acyl-CoA dehydrogenase); atzE_2 (Biuret hydrolase); OSY38549.1 (MmgE/PrpD family protein); luxA_7 (Alkanal monooxygenase alpha chain); rutA_3 (Pyrimidine monooxygenase RutA); punA (Purine nucleoside phosphorylase); pdp (Pyrimidine-nucleoside phosphorylase); cdd (Cytidine deaminase); OSY37640.1 (Branched-chain amino acid transport system / permease component); rbsC (Ribose transport system permease protein RbsC); mglA_2 (Galactose/methyl galactoside import ATP-binding protein MglA); tmpC (Membrane lipoprotein TmpC precursor); OSY37644.1 (Polyketide cyclase / dehydrase and lipid transport); psuG (Pseudouridine-5'-phosphate glycosidase); rutA_9 (Pyrimidine monooxygenase RutA) -> Mixed, incl. Pyrimidine metabolism, and ABC transporter, permease
punA (Purine nucleoside phosphorylase); pdp (Pyrimidine-nucleoside phosphorylase); cdd (Cytidine deaminase); OSY37640.1 (Branched-chain amino acid transport system / permease component); rbsC (Ribose transport system permease protein RbsC); mglA_2 (Galactose/methyl galactoside import ATP-binding protein MglA); tmpC (Membrane lipoprotein TmpC precursor) -> Mixed, incl. Pyrimidine nucleoside metabolic process, and Purine-nucleoside phosphorylase activity
frc_4 (Formyl-coenzyme A transferase); mmgC_17 (Acyl-CoA dehydrogenase); atzE_2 (Biuret hydrolase); OSY38549.1 (MmgE/PrpD family protein); luxA_7 (Alkanal monooxygenase alpha chain) -> Mixed, incl. MmgE/PrpD, and Amidase
OSY42394.1 (Bacterial regulatory proteins, tetR family); OSY42395.1 (Hypothetical protein); OSY42396.1 (Acetyltransferase (GNAT) family protein); OSY42397.1 (Hypothetical protein); OSY39636.1 (Hypothetical protein); adh_2 (Alcohol dehydrogenase) -> Mixed, incl. Acetyltransferase (GNAT) domain, and Zinc-binding dehydrogenase
tetR_1 (Tetracycline repressor protein class H); tetR_2 (Tetracycline repressor protein class A from transposon 1721); OSY42335.1 (DinB superfamily protein); OSY42526.1 (Glyoxalase-like domain protein); acrR_1 (HTH-type transcriptional regulator AcrR); OSY41417.1 (Bacterial regulatory proteins, tetR family); OSY41518.1 (Hypothetical protein); OSY41519.1 (MarR family protein); luxA_5 (Alkanal monooxygenase alpha chain); OSY41556.1 (Hypothetical protein); OSY41070.1 (Hypothetical protein); OSY40695.1 (Glyoxalase/Bleomycin resistance protein/Dioxygenase superfamily protei); MarR_1 (MarR family protein); OSY40627.1 (Hypothetical protein); OSY40628.1 (Hypothetical protein); OSY40629.1 (Hypothetical protein); OSY40378.1 (Hypothetical protein); OSY40379.1 (Hypothetical protein); OSY39671.1 (Hypothetical protein); OSY39672.1 (Hypothetical protein); OSY38935.1 (Hypothetical protein); OSY38936.1 (Bacterial regulatory proteins, tetR family); OSY38945.1 (Alpha/beta hydrolase family protein); OSY37581.1 (Hypothetical protein); OSY37439.1 (CAAX amino terminal protease self- immunity); OSY36236.1 (Hypothetical protein); OSY35617.1 (Hypothetical protein); OSY35618.1 (Transcriptional regulator BetI); OSY35619.1 (Aminoglycoside N(6')-acetyltransferase type 1); OSY35620.1 (Hypothetical protein); tetR_3 (Tetracycline repressor protein class A from transposon 1721); acrR_2 (HTH-type transcriptional regulator AcrR); tetR_4 (Tetracycline repressor protein class B from transposon Tn10); ppsC_4 (Phthiocerol synthesis polyketide synthase type I PpsC) -> Mixed, incl. Tetracycline repressor TetR, C-terminal, and Domain of unknown function DUF418
tetR_1 (Tetracycline repressor protein class H); tetR_2 (Tetracycline repressor protein class A from transposon 1721); OSY42335.1 (DinB superfamily protein); OSY42526.1 (Glyoxalase-like domain protein); acrR_1 (HTH-type transcriptional regulator AcrR); OSY41417.1 (Bacterial regulatory proteins, tetR family); OSY41556.1 (Hypothetical protein); OSY41070.1 (Hypothetical protein); OSY40627.1 (Hypothetical protein); OSY40628.1 (Hypothetical protein); OSY40629.1 (Hypothetical protein); OSY40378.1 (Hypothetical protein); OSY40379.1 (Hypothetical protein); OSY39671.1 (Hypothetical protein); OSY39672.1 (Hypothetical protein); OSY38935.1 (Hypothetical protein); OSY38936.1 (Bacterial regulatory proteins, tetR family); OSY38945.1 (Alpha/beta hydrolase family protein); OSY37581.1 (Hypothetical protein); OSY37439.1 (CAAX amino terminal protease self- immunity); OSY36236.1 (Hypothetical protein); tetR_3 (Tetracycline repressor protein class A from transposon 1721); acrR_2 (HTH-type transcriptional regulator AcrR); tetR_4 (Tetracycline repressor protein class B from transposon Tn10); ppsC_4 (Phthiocerol synthesis polyketide synthase type I PpsC) -> Mixed, incl. Tetracycline repressor TetR, C-terminal, and Domain of unknown function DUF418
tetR_1 (Tetracycline repressor protein class H); tetR_2 (Tetracycline repressor protein class A from transposon 1721); OSY42335.1 (DinB superfamily protein); OSY42526.1 (Glyoxalase-like domain protein); acrR_1 (HTH-type transcriptional regulator AcrR); OSY41417.1 (Bacterial regulatory proteins, tetR family); OSY41556.1 (Hypothetical protein); OSY41070.1 (Hypothetical protein); OSY40627.1 (Hypothetical protein); OSY40628.1 (Hypothetical protein); OSY40629.1 (Hypothetical protein); OSY38935.1 (Hypothetical protein); OSY38936.1 (Bacterial regulatory proteins, tetR family); OSY38945.1 (Alpha/beta hydrolase family protein); OSY37581.1 (Hypothetical protein); OSY36236.1 (Hypothetical protein); tetR_3 (Tetracycline repressor protein class A from transposon 1721); acrR_2 (HTH-type transcriptional regulator AcrR); tetR_4 (Tetracycline repressor protein class B from transposon Tn10); ppsC_4 (Phthiocerol synthesis polyketide synthase type I PpsC) -> Mixed, incl. Tetracycline repressor TetR, C-terminal, and Domain of unknown function DUF418
tetR_1 (Tetracycline repressor protein class H); tetR_2 (Tetracycline repressor protein class A from transposon 1721); OSY41417.1 (Bacterial regulatory proteins, tetR family); OSY41556.1 (Hypothetical protein); OSY41070.1 (Hypothetical protein); tetR_3 (Tetracycline repressor protein class A from transposon 1721) -> Tetracycline repressor TetR, C-terminal
OSY42335.1 (DinB superfamily protein); OSY38935.1 (Hypothetical protein); OSY38936.1 (Bacterial regulatory proteins, tetR family); OSY38945.1 (Alpha/beta hydrolase family protein); OSY37581.1 (Hypothetical protein); OSY36236.1 (Hypothetical protein); acrR_2 (HTH-type transcriptional regulator AcrR) -> Mixed, incl. Protein of unknown function DUF998, and AefR-like transcriptional repressor, C-terminal domain
OSY44203.1 (Aminoglycoside/hydroxyurea antibiotic resistance kinase); lcfB_3 (Long-chain-fatty-acid--CoA ligase); fabG_2 (3-oxoacyl-[acyl-carrier-protein] reductase FabG); acrC_2 (Acryloyl-CoA reductase (NADH)); eryF_1 (6-deoxyerythronolide B hydroxylase); OSY43312.1 (Hypothetical protein); pht2 (Phthalate 4,5-dioxygenase oxygenase reductase subunit); OSY43314.1 (Hypothetical protein); pcpB_2 (Pentachlorophenol 4-monooxygenase); OSY42804.1 (Cytochrome P450 107B1); OSY40747.1 (Cytochrome P450-terp); thcD (Rhodocoxin reductase); Fdx (Ferredoxin-6); OSY40780.1 (Cytochrome P450 107B1); tdh (L-threonine 3-dehydrogenase); OSY40792.1 (Steroid C26-monooxygenase); fas1 (Cytochrome P450 FAS1); bioI_1 (Biotin biosynthesis cytochrome P450); pobB_2 (Phenoxybenzoate dioxygenase subunit beta); YjiB (Cytochrome P450 130); pobB_3 (Phenoxybenzoate dioxygenase subunit beta); OSY40162.1 (Hypothetical protein); OSY40163.1 (Long-chain-fatty-acid--CoA ligase FadD19); pobB_4 (Phenoxybenzoate dioxygenase subunit beta); bioI_2 (Biotin biosynthesis cytochrome P450); bpoA2 (Non-hem bromoperoxidase BPO-A2); pobB_5 (Phenoxybenzoate dioxygenase subunit beta); thcB (Cytochrome P450 116); mphP (Phenol hydroxylase P5 protein); OSY38337.1 (Cytochrome P450-pinF2, plant-inducible); EutR (Transcriptional activator FtrA); fadK_2 (Short-chain-fatty-acid--CoA ligase); ptlI (Pentalenene oxygenase); eryF_2 (6-deoxyerythronolide B hydroxylase); OSY37418.1 (PAP2 superfamily protein); stcD (Putative N-methylproline demethylase); OSY37046.1 (Hypothetical protein); pobB_6 (Phenoxybenzoate dioxygenase subunit beta); OSY37100.1 (Hypothetical protein); fadK_4 (Short-chain-fatty-acid--CoA ligase); fadK_5 (Short-chain-fatty-acid--CoA ligase); baiB_3 (Bile acid-coenzyme A ligase); iphP_3 (Tyrosine-protein phosphatase precursor); Cyp126 (Putative cytochrome P450 142); OSY37112.1 (PEP-utilizing enzyme, mobile domain); OSY37114.1 (Phosphotransferase enzyme family protein); OSY37115.1 (Hypothetical protein); OSY36983.1 (Cytochrome P450 105A3); OSY36385.1 (Steroid C26-monooxygenase); pobB_7 (Phenoxybenzoate dioxygenase subunit beta); Cyp124 (Putative cytochrome P450 124); pobB_8 (Phenoxybenzoate dioxygenase subunit beta); bioI_4 (Biotin biosynthesis cytochrome P450); OSY34925.1 (Long-chain-fatty-acid--CoA ligase); OSY34763.1 (Cytochrome P450 107B1); vdh (Vitamin D(3) 25-hydroxylase); OSY34503.1 (Hydroxyglutarate oxidase); OSY34504.1 (Hypothetical protein) -> Mixed, incl. Cytochrome P450, and 2Fe-2S
OSY44203.1 (Aminoglycoside/hydroxyurea antibiotic resistance kinase); lcfB_3 (Long-chain-fatty-acid--CoA ligase); fabG_2 (3-oxoacyl-[acyl-carrier-protein] reductase FabG); acrC_2 (Acryloyl-CoA reductase (NADH)); eryF_1 (6-deoxyerythronolide B hydroxylase); OSY43312.1 (Hypothetical protein); pht2 (Phthalate 4,5-dioxygenase oxygenase reductase subunit); OSY43314.1 (Hypothetical protein); pcpB_2 (Pentachlorophenol 4-monooxygenase); OSY42804.1 (Cytochrome P450 107B1); OSY40747.1 (Cytochrome P450-terp); thcD (Rhodocoxin reductase); Fdx (Ferredoxin-6); OSY40780.1 (Cytochrome P450 107B1); tdh (L-threonine 3-dehydrogenase); OSY40792.1 (Steroid C26-monooxygenase); fas1 (Cytochrome P450 FAS1); bioI_1 (Biotin biosynthesis cytochrome P450); pobB_2 (Phenoxybenzoate dioxygenase subunit beta); YjiB (Cytochrome P450 130); pobB_3 (Phenoxybenzoate dioxygenase subunit beta); OSY40162.1 (Hypothetical protein); OSY40163.1 (Long-chain-fatty-acid--CoA ligase FadD19); pobB_4 (Phenoxybenzoate dioxygenase subunit beta); bioI_2 (Biotin biosynthesis cytochrome P450); bpoA2 (Non-hem bromoperoxidase BPO-A2); pobB_5 (Phenoxybenzoate dioxygenase subunit beta); thcB (Cytochrome P450 116); mphP (Phenol hydroxylase P5 protein); OSY38337.1 (Cytochrome P450-pinF2, plant-inducible); EutR (Transcriptional activator FtrA); fadK_2 (Short-chain-fatty-acid--CoA ligase); ptlI (Pentalenene oxygenase); eryF_2 (6-deoxyerythronolide B hydroxylase); OSY37418.1 (PAP2 superfamily protein); stcD (Putative N-methylproline demethylase); OSY37046.1 (Hypothetical protein); pobB_6 (Phenoxybenzoate dioxygenase subunit beta); fadK_4 (Short-chain-fatty-acid--CoA ligase); fadK_5 (Short-chain-fatty-acid--CoA ligase); OSY36983.1 (Cytochrome P450 105A3); OSY36385.1 (Steroid C26-monooxygenase); pobB_7 (Phenoxybenzoate dioxygenase subunit beta); Cyp124 (Putative cytochrome P450 124); pobB_8 (Phenoxybenzoate dioxygenase subunit beta); bioI_4 (Biotin biosynthesis cytochrome P450); OSY34925.1 (Long-chain-fatty-acid--CoA ligase); OSY34763.1 (Cytochrome P450 107B1); vdh (Vitamin D(3) 25-hydroxylase); OSY34503.1 (Hydroxyglutarate oxidase); OSY34504.1 (Hypothetical protein) -> Mixed, incl. Cytochrome P450, and 2Fe-2S
OSY41518.1 (Hypothetical protein); OSY41519.1 (MarR family protein); luxA_5 (Alkanal monooxygenase alpha chain); OSY40695.1 (Glyoxalase/Bleomycin resistance protein/Dioxygenase superfamily protei); MarR_1 (MarR family protein) -> SnoaL-like domain, and Transcription regulators MarR/SlyA-like
OSY44203.1 (Aminoglycoside/hydroxyurea antibiotic resistance kinase); lcfB_3 (Long-chain-fatty-acid--CoA ligase); fabG_2 (3-oxoacyl-[acyl-carrier-protein] reductase FabG); acrC_2 (Acryloyl-CoA reductase (NADH)); eryF_1 (6-deoxyerythronolide B hydroxylase); pcpB_2 (Pentachlorophenol 4-monooxygenase); OSY42804.1 (Cytochrome P450 107B1); OSY40747.1 (Cytochrome P450-terp); thcD (Rhodocoxin reductase); Fdx (Ferredoxin-6); OSY40780.1 (Cytochrome P450 107B1); tdh (L-threonine 3-dehydrogenase); OSY40792.1 (Steroid C26-monooxygenase); fas1 (Cytochrome P450 FAS1); bioI_1 (Biotin biosynthesis cytochrome P450); pobB_2 (Phenoxybenzoate dioxygenase subunit beta); YjiB (Cytochrome P450 130); pobB_3 (Phenoxybenzoate dioxygenase subunit beta); pobB_4 (Phenoxybenzoate dioxygenase subunit beta); bioI_2 (Biotin biosynthesis cytochrome P450); bpoA2 (Non-hem bromoperoxidase BPO-A2); pobB_5 (Phenoxybenzoate dioxygenase subunit beta); thcB (Cytochrome P450 116); mphP (Phenol hydroxylase P5 protein); OSY38337.1 (Cytochrome P450-pinF2, plant-inducible); EutR (Transcriptional activator FtrA); fadK_2 (Short-chain-fatty-acid--CoA ligase); ptlI (Pentalenene oxygenase); eryF_2 (6-deoxyerythronolide B hydroxylase); OSY37418.1 (PAP2 superfamily protein); stcD (Putative N-methylproline demethylase); OSY37046.1 (Hypothetical protein); pobB_6 (Phenoxybenzoate dioxygenase subunit beta); fadK_4 (Short-chain-fatty-acid--CoA ligase); fadK_5 (Short-chain-fatty-acid--CoA ligase); OSY36983.1 (Cytochrome P450 105A3); OSY36385.1 (Steroid C26-monooxygenase); pobB_7 (Phenoxybenzoate dioxygenase subunit beta); Cyp124 (Putative cytochrome P450 124); pobB_8 (Phenoxybenzoate dioxygenase subunit beta); bioI_4 (Biotin biosynthesis cytochrome P450); OSY34925.1 (Long-chain-fatty-acid--CoA ligase); OSY34763.1 (Cytochrome P450 107B1); vdh (Vitamin D(3) 25-hydroxylase); OSY34503.1 (Hydroxyglutarate oxidase); OSY34504.1 (Hypothetical protein) -> Mixed, incl. Cytochrome P450, and 2Fe-2S
